Glycolysis / Gluconeogenesis - Salipiger abyssi
KEGG pathway paby00010
Organism: Salipiger abyssi (Prokaryotes > Bacteria > Alphaproteobacteria > Salipiger)
Derived from the reference map by orthology, which does not show that the pathway is active here.
Class: Metabolism > Carbohydrate metabolism

Glycolysis is the process of converting glucose into pyruvate and generating small amounts of ATP (energy) and NADH (reducing power). It is a central pathway that produces important precursor metabolites: six-carbon compounds of glucose-6P and fructose-6P and three-carbon compounds of glycerone-P, glyceraldehyde-3P, glycerate-3P, phosphoenolpyruvate, and pyruvate. Acetyl-CoA, another important precursor metabolite, is produced by oxidative decarboxylation of pyruvate. When the enzyme genes of this pathway are examined in completely sequenced genomes, the reaction steps of three-carbon compounds from glycerone-P to pyruvate form a conserved core module, which is found in almost all organisms and which sometimes contains operon structures in bacterial genomes. Gluconeogenesis is a synthesis pathway of glucose from noncarbohydrate precursors. It is essentially a reversal of glycolysis with minor variations of alternative paths.

## Glycolysis (Embden-Meyerhof pathway), glucose => pyruvate (module M00001, complete in this genome)
1. alpha-D-Glucose => alpha-D-Glucose 6-phosphate. ATP + alpha-D-Glucose <=> ADP + alpha-D-Glucose 6-phosphate (R01786, EC 2.7.1.2). Catalysed by glucokinase: Ga0080574_TMP4450.
2. alpha-D-Glucose 6-phosphate <=> D-Fructose 6-phosphate (R13199, EC 5.3.1.9). Catalysed by glucose-6-phosphate isomerase: Ga0080574_TMP4000.
3. D-Fructose 6-phosphate => D-Fructose 1,6-bisphosphate. ATP + D-Fructose 6-phosphate <=> ADP + D-Fructose 1,6-bisphosphate (R00756, EC 2.7.1.11). Catalysed by 6-phosphofructokinase 2: Ga0080574_TMP2231.
4. D-Fructose 1,6-bisphosphate <=> Glycerone phosphate + D-Glyceraldehyde 3-phosphate (R01068, EC 4.1.2.13). Catalysed by fructose-bisphosphate aldolase, class I: Ga0080574_TMP4054; fructose-bisphosphate aldolase, class II: Ga0080574_TMP3478.
5. Glycerone phosphate <=> D-Glyceraldehyde 3-phosphate. D-Glyceraldehyde 3-phosphate <=> Glycerone phosphate (R01015, EC 5.3.1.1). Catalysed by triosephosphate isomerase (TIM): Ga0080574_TMP3950.
6. D-Glyceraldehyde 3-phosphate <=> 3-Phospho-D-glyceroyl phosphate. D-Glyceraldehyde 3-phosphate + Orthophosphate + NAD+ <=> 3-Phospho-D-glyceroyl phosphate + NADH + H+ (R01061, EC 1.2.1.12). Catalysed by glyceraldehyde 3-phosphate dehydrogenase (phosphorylating): Ga0080574_TMP3480, Ga0080574_TMP4467, Ga0080574_TMP4517.
7. 3-Phospho-D-glyceroyl phosphate <=> 3-Phospho-D-glycerate. ATP + 3-Phospho-D-glycerate <=> ADP + 3-Phospho-D-glyceroyl phosphate (R01512, EC 2.7.2.3). Catalysed by phosphoglycerate kinase: Ga0080574_TMP3479, Ga0080574_TMP3913.
8. 3-Phospho-D-glycerate <=> 2-Phospho-D-glycerate. 2-Phospho-D-glycerate <=> 3-Phospho-D-glycerate (R01518, EC 5.4.2.11, 5.4.2.12). Catalysed by 2,3-bisphosphoglycerate-independent phosphoglycerate mutase: Ga0080574_TMP2406; 2,3-bisphosphoglycerate-dependent phosphoglycerate mutase: Ga0080574_TMP3822.
9. 2-Phospho-D-glycerate <=> Phosphoenolpyruvate. 2-Phospho-D-glycerate <=> Phosphoenolpyruvate + H2O (R00658, EC 4.2.1.11). Catalysed by enolase 1/2/3: Ga0080574_TMP4461.
10. Phosphoenolpyruvate => Pyruvate. ATP + Pyruvate <=> ADP + Phosphoenolpyruvate (R00200, EC 2.7.1.40). Catalysed by pyruvate kinase: Ga0080574_TMP1710, Ga0080574_TMP4589.

## Gluconeogenesis, oxaloacetate => fructose-6P (module M00003, complete in this genome)
1. Oxaloacetate => Phosphoenolpyruvate. ATP + Oxaloacetate <=> ADP + Phosphoenolpyruvate + CO2 (R00341, EC 4.1.1.49). Catalysed by phosphoenolpyruvate carboxykinase (ATP): Ga0080574_TMP3049.
2. Phosphoenolpyruvate <=> 2-Phospho-D-glycerate. Reaction R00658 (Ga0080574_TMP4461), as in step 9 of module M00001.
3. 2-Phospho-D-glycerate <=> 3-Phospho-D-glycerate. Reaction R01518 (Ga0080574_TMP2406, Ga0080574_TMP3822), as in step 8 of module M00001.
4. 3-Phospho-D-glycerate <=> 3-Phospho-D-glyceroyl phosphate. Reaction R01512 (Ga0080574_TMP3479, Ga0080574_TMP3913), as in step 7 of module M00001.
5. 3-Phospho-D-glyceroyl phosphate <=> D-Glyceraldehyde 3-phosphate. Reaction R01061 (Ga0080574_TMP3480, Ga0080574_TMP4467, Ga0080574_TMP4517), as in step 6 of module M00001.
6. D-Glyceraldehyde 3-phosphate <=> Glycerone phosphate. Reaction R01015 (Ga0080574_TMP3950), as in step 5 of module M00001.
7. Glycerone phosphate + D-Glyceraldehyde 3-phosphate <=> D-Fructose 1,6-bisphosphate. Reaction R01068 (Ga0080574_TMP4054, Ga0080574_TMP3478), as in step 4 of module M00001.
8. D-Fructose 1,6-bisphosphate => D-Fructose 6-phosphate. D-Fructose 1,6-bisphosphate + H2O <=> D-Fructose 6-phosphate + Orthophosphate (R00762, EC 3.1.3.11). Catalysed by fructose-1,6-bisphosphatase I: Ga0080574_TMP3483; fructose-1,6-bisphosphatase II / sedoheptulose-1,7-bisphosphatase: Ga0080574_TMP865.

## Pyruvate oxidation, pyruvate => acetyl-CoA (module M00307, complete in this genome)
1. Pyruvate + Thiamin diphosphate => 2-(alpha-Hydroxyethyl)thiamine diphosphate. Pyruvate + Thiamin diphosphate <=> 2-(alpha-Hydroxyethyl)thiamine diphosphate + CO2 (R00014, EC 1.2.4.1). Catalysed by pyruvate dehydrogenase E1 component subunit alpha: Ga0080574_TMP4724; pyruvate dehydrogenase E1 component subunit beta: Ga0080574_TMP4725; pyruvate dehydrogenase E1 component: Ga0080574_TMP82.
2. 2-(alpha-Hydroxyethyl)thiamine diphosphate + Enzyme N6-(lipoyl)lysine <=> [Dihydrolipoyllysine-residue acetyltransferase] S-acetyldihydrolipoyllysine + Thiamin diphosphate (R03270, EC 1.2.4.1). Catalysed by pyruvate dehydrogenase E1 component subunit alpha: Ga0080574_TMP4724; pyruvate dehydrogenase E1 component subunit beta: Ga0080574_TMP4725; pyruvate dehydrogenase E1 component: Ga0080574_TMP82.
3. [Dihydrolipoyllysine-residue acetyltransferase] S-acetyldihydrolipoyllysine <=> Acetyl-CoA + Enzyme N6-(dihydrolipoyl)lysine. Acetyl-CoA + Enzyme N6-(dihydrolipoyl)lysine <=> CoA + [Dihydrolipoyllysine-residue acetyltransferase] S-acetyldihydrolipoyllysine (R02569, EC 2.3.1.12). Catalysed by pyruvate dehydrogenase E2 component (dihydrolipoyllysine-residue acetyltransferase): Ga0080574_TMP142, Ga0080574_TMP4727.
Alternative to steps 1-3: Pyruvate => Acetyl-CoA. Pyruvate + CoA + NAD+ <=> Acetyl-CoA + CO2 + NADH + H+ (R00209, EC 1.2.1.104). Catalysed by pyruvate dehydrogenase E1 component subunit alpha: Ga0080574_TMP4724; pyruvate dehydrogenase E1 component subunit beta: Ga0080574_TMP4725; pyruvate dehydrogenase E1 component: Ga0080574_TMP82; dihydrolipoyl dehydrogenase: Ga0080574_TMP1013, Ga0080574_TMP2413, Ga0080574_TMP3129, Ga0080574_TMP826; pyruvate dehydrogenase E2 component (dihydrolipoyllysine-residue acetyltransferase): Ga0080574_TMP142, Ga0080574_TMP4727.
4. Enzyme N6-(dihydrolipoyl)lysine <=> Enzyme N6-(lipoyl)lysine. Enzyme N6-(dihydrolipoyl)lysine + NAD+ <=> Enzyme N6-(lipoyl)lysine + NADH + H+ (R07618, EC 1.8.1.4). Catalysed by dihydrolipoyl dehydrogenase: Ga0080574_TMP1013, Ga0080574_TMP2413, Ga0080574_TMP3129, Ga0080574_TMP826.

## Further reactions
beta-D-Glucose => beta-D-Glucose 6-phosphate. ATP + beta-D-Glucose <=> ADP + beta-D-Glucose 6-phosphate (R01600, EC 2.7.1.2). Catalysed by glucokinase: Ga0080574_TMP4450.
alpha-D-Glucose 6-phosphate <=> beta-D-Glucose 6-phosphate (R02739, EC 5.3.1.9). Catalysed by glucose-6-phosphate isomerase: Ga0080574_TMP4000.
alpha-D-Glucose 6-phosphate <=> beta-D-Fructose 6-phosphate (R02740, EC 5.3.1.9). Catalysed by glucose-6-phosphate isomerase: Ga0080574_TMP4000.
Pyruvate <=> Phosphoenolpyruvate. ATP + Pyruvate + Orthophosphate <=> AMP + Phosphoenolpyruvate + Diphosphate (R00206, EC 2.7.9.1). Catalysed by pyruvate, orthophosphate dikinase: Ga0080574_TMP1289.
Acetate => Acetyl-CoA. ATP + Acetate + CoA <=> AMP + Diphosphate + Acetyl-CoA (R00235, EC 6.2.1.1). Catalysed by acetyl-CoA synthetase: Ga0080574_TMP3658, Ga0080574_TMP4579, Ga0080574_TMP953.
Acetaldehyde <=> Acetate. Acetaldehyde + NAD+ + H2O <=> Acetate + NADH + H+ (R00710, EC 1.2.1.3). Catalysed by aldehyde dehydrogenase (NAD+): Ga0080574_TMP1244, Ga0080574_TMP2900, Ga0080574_TMP2929, Ga0080574_TMP460, Ga0080574_TMP4962, Ga0080574_TMP4994.
Acetaldehyde <=> Acetate. Acetaldehyde + NADP+ + H2O <=> Acetate + NADPH + H+ (R00711, EC 1.2.1.-). Catalysed by aldehyde dehydrogenase: Ga0080574_TMP3309.
(S)-Lactate <=> Pyruvate. (S)-Lactate + NAD+ <=> Pyruvate + NADH + H+ (R00703, EC 1.1.1.27). Catalysed by L-lactate dehydrogenase: Ga0080574_TMP3232.
Ethanol <=> Acetaldehyde. Ethanol + NAD+ <=> Acetaldehyde + NADH + H+ (R00754, EC 1.1.1.1). Catalysed by S-(hydroxymethyl)glutathione dehydrogenase / alcohol dehydrogenase: Ga0080574_TMP279, Ga0080574_TMP4995; alcohol dehydrogenase, propanol-preferring: Ga0080574_TMP5016.
D-Glucose 1-phosphate <=> alpha-D-Glucose 6-phosphate (R00959, EC 5.4.2.2). Catalysed by phosphoglucomutase: Ga0080574_TMP4457.
Ethanol <=> Acetaldehyde. Ethanol + 2 Ferricytochrome c <=> 2 Ferrocytochrome c + Acetaldehyde + 2 H+ (R05198, EC 1.1.2.8). Catalysed by alcohol dehydrogenase (cytochrome c): Ga0080574_TMP3323.

## Compounds on the reference map, across all species
Pyruvate; Acetyl-CoA; D-Glucose; Acetate; Oxaloacetate; Thiamin diphosphate; Phosphoenolpyruvate; Acetaldehyde; D-Fructose 6-phosphate; D-Glucose 1-phosphate; Glycerone phosphate; D-Glyceraldehyde 3-phosphate; (S)-Lactate; 3-Phospho-D-glycerate; beta-D-Glucose; 3-Phospho-D-glyceroyl phosphate; alpha-D-Glucose; D-Fructose 1,6-bisphosphate; Ethanol; 2-Phospho-D-glycerate; alpha-D-Glucose 6-phosphate; 2,3-Bisphospho-D-glycerate; beta-D-Glucose 6-phosphate; Salicin; 2-(alpha-Hydroxyethyl)thiamine diphosphate; Arbutin; Arbutin 6-phosphate; Salicin 6-phosphate; Enzyme N6-(lipoyl)lysine; Enzyme N6-(dihydrolipoyl)lysine; [Dihydrolipoyllysine-residue acetyltransferase] S-acetyldihydrolipoyllysine

## Modules complete in this genome
Glycolysis, core module involving three-carbon compounds (M00002)
Gluconeogenesis, oxaloacetate => fructose-6P (M00003)
Glycolysis (Embden-Meyerhof pathway), glucose => pyruvate (M00001)
Pyruvate oxidation, pyruvate => acetyl-CoA (M00307)

## Related pathways
Citrate cycle (TCA cycle); Pentose phosphate pathway; Starch and sucrose metabolism; Pyruvate metabolism; Propanoate metabolism; Carbon fixation by Calvin cycle
